D-glucarate degradation in Pseudomonas graminis

Class: Carbohydrate acid metabolism. Proteins placed by automatic annotation (unreviewed entries).

Sub-pathway: 2,5-dioxopentanoate from D-glucarate
Step 1 of 2: glucarate dehydratase (EC 4.2.1.40). Genes: FX982_04600 (A0A6M8N2F1)
  D-glucarate = 5-dehydro-4-deoxy-D-glucarate + H2O [RHEA:14573]
Step 2 of 2: 5-dehydro-4-deoxyglucarate dehydratase (EC 4.2.1.41). Genes: FX982_02372 (A0A6M8MNW3)
  5-dehydro-4-deoxy-D-glucarate + H(+) = 2,5-dioxopentanoate + CO2 + H2O [RHEA:24608]
